Lipopolysaccharide biosynthesis in Rhizobium altiplani

Class: Bacterial outer membrane biogenesis. Proteins placed by automatic annotation (unreviewed entries).

Member: 3-deoxy-8-phosphooctulonate synthase (EC 2.5.1.55). Genes: kdsA (AS026_22755, A0A109J3D6)
  D-arabinose 5-phosphate + phosphoenolpyruvate + H2O = 3-deoxy-alpha-D-manno-2-octulosonate-8-phosphate + phosphate [RHEA:14053]
